A KEGG organism pathway
Organism: Micrococcus porci (Prokaryotes > Bacteria > Actinomycetota > Micrococcus)
The steps and any description are KEGG's general ones. This genome's genes are matched to them by orthology.

Reactions:
  L-Tyrosine <=> 3-(4-Hydroxyphenyl)pyruvate. L-Tyrosine + 2-Oxoglutarate <=> 3-(4-Hydroxyphenyl)pyruvate + L-Glutamate (R00734, EC 2.6.1.1, 2.6.1.9). Catalysed by aspartate aminotransferase: KW076_05375; histidinol-phosphate aminotransferase: KW076_03905, KW076_10620.
  2-Hydroxy-5-carboxymethylmuconate semialdehyde <=> 5-Carboxymethyl-2-hydroxymuconate. 2-Hydroxy-5-carboxymethylmuconate semialdehyde + NAD+ + H2O <=> 5-Carboxymethyl-2-hydroxymuconate + NADH + H+ (R04418, EC 1.2.1.60). Catalysed by 5-carboxymethyl-2-hydroxymuconic-semialdehyde dehydrogenase: hpaE (KW076_04045).
  3-Fumarylpyruvate => Pyruvate + Fumarate. 3-Fumarylpyruvate + H2O <=> Fumarate + Pyruvate (R01085, EC 3.7.1.5). Catalysed by acylpyruvate hydrolase: KW076_12425.
  2-Hydroxyhepta-2,4-dienedioate => 2,4-Dihydroxyhept-2-enedioate. 2-Hydroxyhepta-2,4-dienedioate + H2O <=> 2,4-Dihydroxyhept-2-enedioate (R06897, EC 4.2.1.-). Catalysed by 2-oxo-hept-3-ene-1,7-dioate hydratase: KW076_04025.
  2,4-Dihydroxyhept-2-enedioate => Succinate semialdehyde. Succinate semialdehyde + Pyruvate <=> 2,4-Dihydroxyhept-2-enedioate (R01647, EC 4.1.2.52). Catalysed by 4-hydroxy-2-oxoheptanedioate aldolase: KW076_04020.
  Succinate semialdehyde => Succinate. Succinate semialdehyde + NAD+ + H2O <=> Succinate + NADH + H+ (R00713, EC 1.2.1.16). Catalysed by succinate-semialdehyde dehydrogenase / glutarate-semialdehyde dehydrogenase: KW076_10345, KW076_11725.
  Succinate semialdehyde => Succinate. Succinate semialdehyde + NADP+ + H2O <=> Succinate + NADPH + H+ (R00714, EC 1.2.1.16, 1.2.1.79). Catalysed by succinate-semialdehyde dehydrogenase / glutarate-semialdehyde dehydrogenase: KW076_10345, KW076_11725.
  2-Oxohept-3-enedioate => 2,4-Dihydroxyhept-2-enedioate. 2-Oxohept-3-enedioate + H2O <=> 2,4-Dihydroxyhept-2-enedioate (R04132, EC 4.2.1.-). Catalysed by 2-oxo-hept-3-ene-1,7-dioate hydratase: KW076_04025.
  3,4-Dihydroxyphenylethyleneglycol <=> 3,4-Dihydroxymandelaldehyde. 3,4-Dihydroxyphenylethyleneglycol + NAD+ <=> 3,4-Dihydroxymandelaldehyde + NADH + H+ (R04880, EC 1.1.1.1). Catalysed by alcohol dehydrogenase, propanol-preferring: adhP (KW076_02870), KW076_04465.

Name of this pathway: Tyrosine metabolism - Micrococcus porci
KEGG pathway mpor00350
Class: Metabolism > Amino acid metabolism
